L-cysteine biosynthesis in Janthinobacterium agaricidamnosum NBRC 102515 = DSM 9628

Class: Amino-acid biosynthesis. Proteins placed by automatic annotation (unreviewed entries).

Sub-pathway: L-cysteine from L-serine
Step 2 of 2: cysteine synthase (EC 2.5.1.47). Genes: cysK (GJA_544, W0UXC5), cysM (GJA_4072, W0VBL4)
  O-acetyl-L-serine + hydrogen sulfide = L-cysteine + acetate [RHEA:14829]
